AGORA2 Blautia luti ERR1203942: Vitamin B12 metabolism
Organism: Blautia luti ERR1203942
25 reactions and 17 genes.

- ATP + Cobinamide + proton <-> Adenosyl cobinamide + triphosphate(5-) in the cytosol. Cobinamide adenyltransferase (EC 2.5.1.17), encoded by ERR1203942.contigs.RAST.CDS.1854. MetaNetX MNXR81868.
- Adenosyl cobinamide + ATP -> Adenosyl cobinamide phosphate + ADP + proton in the cytosol. Adenosyl cobinamide kinase (EC 2.7.1.156), encoded by ERR1203942.contigs.RAST.CDS.2830. MetaNetX MNXR81559.
- Adenosyl cobinamide phosphate + GTP + proton -> Adenosine-GDP-cobinamide + Diphosphate in the cytosol. Adenosyl cobinamide phosphate guanyltransferase (EC 2.7.1.156), encoded by ERR1203942.contigs.RAST.CDS.2830. MetaNetX MNXR356.
- Adenosine-GDP-cobinamide + N1-(alpha-D-ribosyl)-5,6-dimethylbenzimidazole -> Adenosylcobalamin + GMP + proton in the cytosol. Adenosylcobalamin 5-phosphate synthase (EC 3.1.3.73), encoded by ERR1203942.contigs.RAST.CDS.2829. MetaNetX MNXR81563.
- Adenosyl cobinamide + GTP -> Adenosyl cobinamide phosphate + GDP + proton in the cytosol. Adenosyl cobinamide kinase (GTP) (EC 2.7.1.156), encoded by ERR1203942.contigs.RAST.CDS.2830. MetaNetX MNXR85460.
- 2 Cob(I)alamin + proton + Nicotinamide adenine dinucleotide <-> 2 Cob(II)alamin + Nicotinamide adenine dinucleotide - reduced in the cytosol. NADH cobIIalamin oxidoreductase (EC 1.16.1.4), encoded by ERR1203942.contigs.RAST.CDS.1521. MetaNetX MNXR84736.
- cobalt-precorrin 8 <-> Cobyrinate in the cytosol. precorrin-8X methylmutase (EC 5.4.1.2), encoded by ERR1203942.contigs.RAST.CDS.1783. MetaNetX MNXR82041.
- 2 S-Adenosyl-L-methionine + Coproporphyrinogen III -> 2 Carbon dioxide + 2 5-Deoxyadenosine + 2 L-methionine + Protoporphyrinogen IX in the cytosol. Oxygen Independent coproporphyrinogen-III oxidase (EC 1.3.99.22), no gene assigned. MetaNetX MNXR1273.
- ATP + Cob(I)yrinate a,c diamide + proton -> Adenosyl cobyrinate diamide + triphosphate(5-) in the cytosol. cob(I)yrinic acid a,c-diamide adenosyltransferase (EC 2.5.1.17), encoded by ERR1203942.contigs.RAST.CDS.1854. MetaNetX MNXR82082.
- Adenosyl cobyrinate diamide + 4 ATP + 4 L-glutamine + 4 Water -> adenosyl-cobyric acid + 4 ADP + 4 L-glutamate + 4 proton + 4 hydrogenphosphate in the cytosol. adenosylcobyric acid synthase (glutamine-hydrolysing) (EC 6.3.5.10), encoded by ERR1203942.contigs.RAST.CDS.1782. MetaNetX MNXR81554.
- adenosyl-cobyric acid + 1-Aminopropan-2-ol + ATP -> Adenosyl cobinamide + ADP + proton + hydrogenphosphate in the cytosol. adenosylcobinamide-phosphate synthase (EC 6.3.1.10), encoded by ERR1203942.contigs.RAST.CDS.1780. MetaNetX MNXR81553.
- adenosyl-cobyric acid + D-1-Aminopropan-2-ol O-phosphate + ATP -> Adenosyl cobinamide phosphate + ADP + proton + hydrogenphosphate in the cytosol. adenosylcobinamide-phosphate synthase (EC 6.3.1.10), encoded by ERR1203942.contigs.RAST.CDS.1780. MetaNetX MNXR469.
- S-Adenosyl-L-methionine + Precorrin 3B -> S-Adenosyl-L-homocysteine + 3 proton + Precorrin 4 in the cytosol. precorrin-3B C17-methyltransferase (EC 2.1.1.131), encoded by ERR1203942.contigs.RAST.CDS.1777. MetaNetX MNXR4114.
- S-Adenosyl-L-methionine + Precorrin 1 <-> S-Adenosyl-L-homocysteine + dihydrosirohydrochlorin in the cytosol. S adenosyl L methionine precorrin 1 C methyltransferase, encoded by ERR1203942.contigs.RAST.CDS.542 or ERR1203942.contigs.RAST.CDS.540. MetaNetX MNXR6043.
- S-Adenosyl-L-methionine + Uroporphyrinogen III <-> S-Adenosyl-L-homocysteine + proton + Precorrin 1 in the cytosol. S adenosyl L methionine uroporphyrinogen III C methyltransferase, encoded by ERR1203942.contigs.RAST.CDS.540 or ERR1203942.contigs.RAST.CDS.542. MetaNetX MNXR5475.
- S-Adenosyl-L-methionine + dihydrosirohydrochlorin -> S-Adenosyl-L-homocysteine + proton + Precorrin 3 A in the cytosol. precorrin-2 C20-methyltransferase (EC 2.1.1.130), encoded by ERR1203942.contigs.RAST.CDS.1891. MetaNetX MNXR4115.
- S-Adenosyl-L-methionine + Precorrin 4 -> S-Adenosyl-L-homocysteine + proton + Precorrin 5 in the cytosol. precorrin-4 C11-methyltransferase (EC 2.1.1.133), encoded by ERR1203942.contigs.RAST.CDS.1775. MetaNetX MNXR4113.
- proton + Precorrin 8 -> Hydrogenobyrinate in the cytosol. precorrin-8X methylmutase (EC 5.4.1.2), encoded by ERR1203942.contigs.RAST.CDS.1783. MetaNetX MNXR83577.
- N1-(5-Phospho-alpha-D-ribosyl)-5,6-dimethylbenzimidazole + Water -> hydrogenphosphate + N1-(alpha-D-ribosyl)-5,6-dimethylbenzimidazole in the cytosol. alpha-ribazole 5-phosphate phosphatase (EC 3.1.3.-), encoded by ERR1203942.contigs.RAST.CDS.1631. MetaNetX MNXR4671.
- Co2+ + sirohydrochlorin -> cobalt-precorrin 2 + proton in the cytosol. sirohydrochlorin cobaltochelatase, irreversible (EC 4.99.1.3), encoded by ERR1203942.contigs.RAST.CDS.627 or ERR1203942.contigs.RAST.CDS.318 or ERR1203942.contigs.RAST.CDS.319. MetaNetX MNXR85382.
- S-Adenosyl-L-methionine + cobalt-precorrin 2 -> S-Adenosyl-L-homocysteine + cobalt-precorrin 3 + proton in the cytosol. precorrin-2 C20-methyltransferase (EC 2.1.1.130), encoded by ERR1203942.contigs.RAST.CDS.1891. MetaNetX MNXR82029.
- S-Adenosyl-L-methionine + cobalt-precorrin 3 -> S-Adenosyl-L-homocysteine + cobalt-precorrin 4 in the cytosol. precorrin-3B C17-methyltransferase (EC 2.1.1.131), encoded by ERR1203942.contigs.RAST.CDS.1777. MetaNetX MNXR68567.
- S-Adenosyl-L-methionine + cobalt-precorrin 4 -> S-Adenosyl-L-homocysteine + cobalt-precorrin 5 + proton in the cytosol. precorrin-4 C11-methyltransferase (EC 2.1.1.133), encoded by ERR1203942.contigs.RAST.CDS.1775. MetaNetX MNXR68568.
- Fe2+ + sirohydrochlorin -> 3 proton + Siroheme in the cytosol. sirohydrochlorin ferrochelatase (EC 2.1.1.107, 1.3.1.76, 4.99.1.4), encoded by ERR1203942.contigs.RAST.CDS.540 or ERR1203942.contigs.RAST.CDS.627. MetaNetX MNXR69900.
- proton + L-Threonine O-3-phosphate -> D-1-Aminopropan-2-ol O-phosphate + Carbon dioxide in the cytosol. threonine-phosphate decarboxylase (EC 4.1.1.81), encoded by ERR1203942.contigs.RAST.CDS.1781. MetaNetX MNXR5061.